A KEGG organism pathway
Organism: Pseudomonas iranensis (Prokaryotes > Bacteria > other Gammaproteobacteria > Pseudomonas)
Projected from a reference pathway through KEGG orthologs, so not all of it need apply to this organism.
Only part of this genome's gene assignments is listed here.

Reaction sequence 1:
Step 1: 5-Phospho-alpha-D-ribose 1-diphosphate + L-Glutamine => 5-Phosphoribosylamine. 5-Phosphoribosylamine + Diphosphate + L-Glutamate <=> L-Glutamine + 5-Phospho-alpha-D-ribose 1-diphosphate + H2O (R01072, EC 2.4.2.14). Catalysed by amidophosphoribosyltransferase: purF (HU724_010280).
Step 2: 5-Phosphoribosylamine => 5'-Phosphoribosylglycinamide. ATP + 5-Phosphoribosylamine + Glycine <=> ADP + Orthophosphate + 5'-Phosphoribosylglycinamide (R04144, EC 6.3.4.13). Catalysed by phosphoribosylamine---glycine ligase: purD (HU724_003975).
Step 3: 5'-Phosphoribosylglycinamide => 5'-Phosphoribosyl-N-formylglycinamide. 10-Formyltetrahydrofolate + 5'-Phosphoribosylglycinamide <=> Tetrahydrofolate + 5'-Phosphoribosyl-N-formylglycinamide (R04325, EC 2.1.2.2). Catalysed by phosphoribosylglycinamide formyltransferase 1: purN (HU724_008845). Alternatively: Formate + ATP + 5'-Phosphoribosylglycinamide <=> ADP + Orthophosphate + 5'-Phosphoribosyl-N-formylglycinamide (R06974, EC 6.3.1.21). Catalysed by phosphoribosylglycinamide formyltransferase 2: purT (HU724_005960).
Step 4: 5'-Phosphoribosyl-N-formylglycinamide => 2-(Formamido)-N1-(5'-phosphoribosyl)acetamidine. ATP + 5'-Phosphoribosyl-N-formylglycinamide + L-Glutamine + H2O <=> ADP + Orthophosphate + 2-(Formamido)-N1-(5'-phosphoribosyl)acetamidine + L-Glutamate (R04463, EC 6.3.5.3). Catalysed by phosphoribosylformylglycinamidine synthase: purL (HU724_005885).
Step 5: 2-(Formamido)-N1-(5'-phosphoribosyl)acetamidine => Aminoimidazole ribotide. ATP + 2-(Formamido)-N1-(5'-phosphoribosyl)acetamidine <=> ADP + Orthophosphate + Aminoimidazole ribotide (R04208, EC 6.3.3.1). Catalysed by phosphoribosylformylglycinamidine cyclo-ligase: purM (HU724_008850).
Step 6: Aminoimidazole ribotide => 5-Carboxyamino-1-(5-phospho-D-ribosyl)imidazole. ATP + Aminoimidazole ribotide + HCO3- <=> ADP + Orthophosphate + 5-Carboxyamino-1-(5-phospho-D-ribosyl)imidazole (R07404, EC 6.3.4.18). Catalysed by 5-(carboxyamino)imidazole ribonucleotide synthase: HU724_000560.
Step 7: 5-Carboxyamino-1-(5-phospho-D-ribosyl)imidazole <=> 1-(5-Phospho-D-ribosyl)-5-amino-4-imidazolecarboxylate (R07405, EC 5.4.99.18). Catalysed by 5-(carboxyamino)imidazole ribonucleotide mutase: purE (HU724_000565).
Step 8: 1-(5-Phospho-D-ribosyl)-5-amino-4-imidazolecarboxylate <=> 1-(5'-Phosphoribosyl)-5-amino-4-(N-succinocarboxamide)-imidazole. ATP + 1-(5-Phospho-D-ribosyl)-5-amino-4-imidazolecarboxylate + L-Aspartate <=> ADP + Orthophosphate + 1-(5'-Phosphoribosyl)-5-amino-4-(N-succinocarboxamide)-imidazole (R04591, EC 6.3.2.6). Catalysed by phosphoribosylaminoimidazole-succinocarboxamide synthase: HU724_007570.
Step 9: 1-(5'-Phosphoribosyl)-5-amino-4-(N-succinocarboxamide)-imidazole <=> 1-(5'-Phosphoribosyl)-5-amino-4-imidazolecarboxamide. 1-(5'-Phosphoribosyl)-5-amino-4-(N-succinocarboxamide)-imidazole <=> Fumarate + 1-(5'-Phosphoribosyl)-5-amino-4-imidazolecarboxamide (R04559, EC 4.3.2.2). Catalysed by adenylosuccinate lyase: purB (HU724_018025).
Step 10: 1-(5'-Phosphoribosyl)-5-amino-4-imidazolecarboxamide => 1-(5'-Phosphoribosyl)-5-formamido-4-imidazolecarboxamide. 10-Formyltetrahydrofolate + 1-(5'-Phosphoribosyl)-5-amino-4-imidazolecarboxamide <=> Tetrahydrofolate + 1-(5'-Phosphoribosyl)-5-formamido-4-imidazolecarboxamide (R04560, EC 2.1.2.3). Catalysed by phosphoribosylaminoimidazolecarboxamide formyltransferase / IMP cyclohydrolase: purH (HU724_003980).
Step 11: 1-(5'-Phosphoribosyl)-5-formamido-4-imidazolecarboxamide <=> IMP. IMP + H2O <=> 1-(5'-Phosphoribosyl)-5-formamido-4-imidazolecarboxamide (R01127, EC 3.5.4.10). Catalysed by phosphoribosylaminoimidazolecarboxamide formyltransferase / IMP cyclohydrolase: purH.

Reaction sequence 2 (genes listed for only part of it):
Step 1: AMP => IMP. Reaction R00181.
Step 2: IMP => Inosine. IMP + H2O <=> Inosine + Orthophosphate (R01126, EC 3.1.3.5, 3.1.3.-). Catalysed by 5'-nucleotidase: HU724_020095; 5'/3'-nucleotidase: surE (HU724_006485); GMP/IMP 5'-nucleotidase: yrfG (HU724_002285).
Step 3: From the substrate of step 1: AMP => Adenosine. AMP + H2O <=> Adenosine + Orthophosphate (R00183, EC 3.1.3.5). Catalysed by 5'-nucleotidase: HU724_020095; 5'/3'-nucleotidase: surE.
Step 4: Adenosine => Inosine. Adenosine + H2O <=> Inosine + Ammonia (R01560, EC 3.5.4.4). Catalysed by purine-nucleoside/S-methyl-5'-thioadenosine phosphorylase / adenosine deaminase: pgeF (HU724_024150).
Step 5: Inosine <=> Hypoxanthine. Inosine + Orthophosphate <=> Hypoxanthine + alpha-D-Ribose 1-phosphate (R01863, EC 2.4.2.1). Catalysed by purine-nucleoside/S-methyl-5'-thioadenosine phosphorylase / adenosine deaminase: pgeF; purine/pyrimidine-nucleoside phosphorylase: HU724_019830.
Step 6: Hypoxanthine => Xanthine. Hypoxanthine + NAD+ + H2O <=> Xanthine + NADH + H+ (R01768, EC 1.17.1.4). Catalysed by xanthine dehydrogenase YagR molybdenum-binding subunit: HU724_015225, HU724_017230; xanthine dehydrogenase YagS FAD-binding subunit: HU724_017225; xanthine dehydrogenase small subunit: xdhA (HU724_009735); xanthine dehydrogenase large subunit: xdhB (HU724_009730); xanthine dehydrogenase YagT iron-sulfur-binding subunit: paoA (HU724_017220).
Step 7: Xanthine => Urate. Xanthine + NAD+ + H2O <=> Urate + NADH + H+ (R02103, EC 1.17.1.4). Catalysed by xanthine dehydrogenase YagR molybdenum-binding subunit: HU724_015225, HU724_017230; xanthine dehydrogenase YagS FAD-binding subunit: HU724_017225; xanthine dehydrogenase small subunit: xdhA; xanthine dehydrogenase large subunit: xdhB; xanthine dehydrogenase YagT iron-sulfur-binding subunit: paoA.

Reaction sequence 3:
Step 1: IMP => Xanthosine 5'-phosphate. IMP + NAD+ + H2O <=> Xanthosine 5'-phosphate + NADH + H+ (R01130, EC 1.1.1.205). Catalysed by IMP dehydrogenase: guaB (HU724_022870).
Step 2: Xanthosine 5'-phosphate => GMP. ATP + Xanthosine 5'-phosphate + Ammonia <=> AMP + Diphosphate + GMP (R01230, EC 6.3.5.2). Catalysed by GMP synthase (glutamine-hydrolysing): guaA (HU724_022865). Alternatively: ATP + Xanthosine 5'-phosphate + L-Glutamine + H2O <=> AMP + Diphosphate + GMP + L-Glutamate (R01231, EC 6.3.5.2). Catalysed by GMP synthase (glutamine-hydrolysing): guaA.
Step 3: GMP <=> GDP. ATP + GMP <=> ADP + GDP (R00332, EC 2.7.4.8). Catalysed by guanylate kinase: gmk (HU724_000190).
Step 4: GDP <=> GTP. ATP + GDP <=> ADP + GTP (R00330, EC 2.7.4.6). Catalysed by nucleoside-diphosphate kinase: ndk (HU724_022950).

Reaction sequence 4:
Step 1: IMP => N6-(1,2-Dicarboxyethyl)-AMP. GTP + IMP + L-Aspartate <=> GDP + Orthophosphate + N6-(1,2-Dicarboxyethyl)-AMP (R01135, EC 6.3.4.4). Catalysed by adenylosuccinate synthase: HU724_003570.
Step 2: N6-(1,2-Dicarboxyethyl)-AMP => AMP. N6-(1,2-Dicarboxyethyl)-AMP <=> Fumarate + AMP (R01083, EC 4.3.2.2). Catalysed by adenylosuccinate lyase: purB.
Step 3: AMP <=> ADP. ATP + AMP <=> 2 ADP (R00127, EC 2.7.4.3). Catalysed by adenylate kinase: adk (HU724_006195).
Step 4: ADP <=> ATP. ATP + NDP <=> ADP + Nucleoside triphosphate (R00331, EC 2.7.4.6). Catalysed by nucleoside-diphosphate kinase: ndk.

Reaction sequence 5:
Step 1: ADP => dADP. dADP + Thioredoxin disulfide + H2O <=> Thioredoxin + ADP (R02017, EC 1.17.4.1). Catalysed by ribonucleoside-diphosphate reductase alpha chain: HU724_021250; ribonucleoside-diphosphate reductase beta chain: HU724_021490.
Step 2: dADP <=> dATP. ATP + dADP <=> ADP + dATP (R01137, EC 2.7.4.6). Catalysed by nucleoside-diphosphate kinase: ndk.
Step 3: New starting compound: GDP => dGDP. dGDP + Thioredoxin disulfide + H2O <=> GDP + Thioredoxin (R02019, EC 1.17.4.1). Catalysed by ribonucleoside-diphosphate reductase alpha chain: HU724_021250; ribonucleoside-diphosphate reductase beta chain: HU724_021490.
Step 4: dGDP <=> dGTP. ATP + dGDP <=> ADP + dGTP (R01857, EC 2.7.4.6). Catalysed by nucleoside-diphosphate kinase: ndk.
Step 5: New starting compound: CDP => dCDP. dCDP + Thioredoxin disulfide + H2O <=> Thioredoxin + CDP (R02024, EC 1.17.4.1). Catalysed by ribonucleoside-diphosphate reductase alpha chain: HU724_021250; ribonucleoside-diphosphate reductase beta chain: HU724_021490.
Step 6: dCDP => dCTP. ATP + dCDP <=> ADP + dCTP (R02326, EC 2.7.4.6). Catalysed by nucleoside-diphosphate kinase: ndk.
Step 7: New starting compound: UDP => dUDP. dUDP + Thioredoxin disulfide + H2O <=> Thioredoxin + UDP (R02018, EC 1.17.4.1). Catalysed by ribonucleoside-diphosphate reductase alpha chain: HU724_021250; ribonucleoside-diphosphate reductase beta chain: HU724_021490.
Step 8: dUDP => dUTP. ATP + dUDP <=> ADP + dUTP (R02331, EC 2.7.4.6). Catalysed by nucleoside-diphosphate kinase: ndk.

Reaction sequence 6:
Step 1: GMP => Guanosine. GMP + H2O <=> Guanosine + Orthophosphate (R01227, EC 3.1.3.5, 3.1.3.-). Catalysed by 5'-nucleotidase: HU724_020095; 5'/3'-nucleotidase: surE; GMP/IMP 5'-nucleotidase: yrfG.
Step 2: Guanosine <=> Guanine. Guanosine + Orthophosphate <=> Guanine + alpha-D-Ribose 1-phosphate (R02147, EC 2.4.2.1). Catalysed by purine-nucleoside/S-methyl-5'-thioadenosine phosphorylase / adenosine deaminase: pgeF; purine/pyrimidine-nucleoside phosphorylase: HU724_019830.
Step 3: Guanine => Xanthine. Guanine + H2O <=> Xanthine + Ammonia (R01676, EC 3.5.4.3). Catalysed by guanine deaminase: guaD (HU724_009720).
Step 4: Xanthine => Urate. Reaction R02103 (HU724_015225, HU724_017230, HU724_017225, xdhA, xdhB, paoA), as in step 7 of reaction sequence 2.

Reaction sequence 7 (genes listed for only part of it):
Step 1: Xanthine => Urate. Reaction R02103 (HU724_015225, HU724_017230, HU724_017225, xdhA, xdhB, paoA), as in step 7 of reaction sequence 2.
Step 2: Urate => 5-Hydroxyisourate. Reaction R02106 or R09514.
Step 3: 5-Hydroxyisourate => 5-Hydroxy-2-oxo-4-ureido-2,5-dihydro-1H-imidazole-5-carboxylate. 5-Hydroxyisourate + H2O <=> 5-Hydroxy-2-oxo-4-ureido-2,5-dihydro-1H-imidazole-5-carboxylate (R06601, EC 3.5.2.17). Catalysed by 5-hydroxyisourate hydrolase: uraH (HU724_001900), uraH (HU724_009255).
Step 4: 5-Hydroxy-2-oxo-4-ureido-2,5-dihydro-1H-imidazole-5-carboxylate => (S)-Allantoin. 5-Hydroxy-2-oxo-4-ureido-2,5-dihydro-1H-imidazole-5-carboxylate <=> (S)-Allantoin + CO2 (R06604, EC 4.1.1.97). Catalysed by 2-oxo-4-hydroxy-4-carboxy-5-ureidoimidazoline decarboxylase: uraD (HU724_009245).
Step 5: (S)-Allantoin <=> Allantoate. (S)-Allantoin + H2O <=> Allantoate (R02425, EC 3.5.2.5). Catalysed by allantoinase: puuE (HU724_009250).
Step 6: Allantoate <=> Urea. Allantoate + H2O <=> (S)-Ureidoglycolate + Urea (R02422, EC 3.5.3.4). Catalysed by allantoicase: alc (HU724_009240).

Further reactions:
* D-Ribose 5-phosphate => 5-Phospho-alpha-D-ribose 1-diphosphate. ATP + D-Ribose 5-phosphate <=> AMP + 5-Phospho-alpha-D-ribose 1-diphosphate (R01049, EC 2.7.6.1). Catalysed by ribose-phosphate pyrophosphokinase: HU724_023695.
* 1-(5'-Phosphoribosyl)-5-amino-4-imidazolecarboxamide <=> 5-Amino-4-imidazolecarboxyamide. 1-(5'-Phosphoribosyl)-5-amino-4-imidazolecarboxamide + Diphosphate <=> 5-Amino-4-imidazolecarboxyamide + 5-Phospho-alpha-D-ribose 1-diphosphate (R04378, EC 2.4.2.7). Catalysed by adenine phosphoribosyltransferase: HU724_009810.
* AMP => Adenine. AMP + H2O <=> Adenine + D-Ribose 5-phosphate (R00182, EC 3.2.2.4). Catalysed by AMP nucleosidase: amn (HU724_024640); pyrimidine/purine-5'-nucleotide nucleosidase: ppnN (HU724_016895).
* Adenine => Hypoxanthine. Adenine + H2O <=> Hypoxanthine + Ammonia (R01244, EC 3.5.4.2). Catalysed by adenine deaminase: HU724_004285.
* Hypoxanthine => IMP. IMP + Diphosphate <=> Hypoxanthine + 5-Phospho-alpha-D-ribose 1-diphosphate (R01132, EC 2.4.2.8). Catalysed by hypoxanthine phosphoribosyltransferase: HU724_023560.
* dAMP <=> dADP. ATP + dAMP <=> ADP + dADP (R01547, EC 2.7.4.3). Catalysed by adenylate kinase: adk.
* dAMP <=> Deoxyadenosine. dAMP + H2O <=> Deoxyadenosine + Orthophosphate (R02088, EC 3.1.3.5). Catalysed by 5'-nucleotidase: HU724_020095; 5'/3'-nucleotidase: surE.
* AMP <=> Adenine. AMP + Diphosphate <=> Adenine + 5-Phospho-alpha-D-ribose 1-diphosphate (R00190, EC 2.4.2.7). Catalysed by adenine phosphoribosyltransferase: HU724_009810.
* Adenosine <=> Adenine. Adenosine + Orthophosphate <=> Adenine + alpha-D-Ribose 1-phosphate (R01561, EC 2.4.2.1). Catalysed by purine-nucleoside/S-methyl-5'-thioadenosine phosphorylase / adenosine deaminase: pgeF; purine/pyrimidine-nucleoside phosphorylase: HU724_019830.
* Xanthine => Xanthosine 5'-phosphate. Xanthosine 5'-phosphate + Diphosphate <=> Xanthine + 5-Phospho-alpha-D-ribose 1-diphosphate (R02142, EC 2.4.2.22, 2.4.2.8). Catalysed by hypoxanthine phosphoribosyltransferase: HU724_023560; xanthine phosphoribosyltransferase: HU724_000010.
* Xanthosine 5'-phosphate => Xanthosine. Xanthosine 5'-phosphate + H2O <=> Xanthosine + Orthophosphate (R02719, EC 3.1.3.5). Catalysed by 5'-nucleotidase: HU724_020095; 5'/3'-nucleotidase: surE.
* Xanthosine <=> Xanthine. Xanthosine + Orthophosphate <=> Xanthine + alpha-D-Ribose 1-phosphate (R02297, EC 2.4.2.1). Catalysed by purine/pyrimidine-nucleoside phosphorylase: HU724_019830.
* (S)-Allantoin <=> (R)(-)-Allantoin (R03925, EC 5.1.99.3). Catalysed by allantoin racemase: HU724_009525.
* (S)-Ureidoglycolate <=> Urea + Glyoxylate. (S)-Ureidoglycolate <=> Glyoxylate + Urea (R00776, EC 4.3.2.3). Catalysed by ureidoglycolate lyase: HU724_009235.
* Urea => HCO3- + Ammonia. Urea + 2 H2O <=> HCO3- + 2 Ammonia (R13420, EC 3.5.1.5). Catalysed by urease subunit alpha: ureC (HU724_003830); urease subunit beta: HU724_003835; urease subunit gamma: ureA (HU724_003850).
* Carbamoyl phosphate => HCO3- + Ammonia. ATP + Ammonia + HCO3- <=> ADP + Carbamoyl phosphate + H2O (R00150, EC 2.7.2.2). Catalysed by carbamate kinase: arcC (HU724_021890).
* P1,P4-Bis(5'-adenosyl)tetraphosphate => ADP. P1,P4-Bis(5'-adenosyl)tetraphosphate + H2O <=> 2 ADP (R00125, EC 3.6.1.41). Catalysed by bis(5'-nucleosyl)-tetraphosphatase (symmetrical): HU724_025670.
* ATP => AMP. ATP + H2O <=> AMP + Diphosphate (R00087, EC 3.6.1.9). Catalysed by nucleoside triphosphate diphosphatase: mazG (HU724_021105).
* ATP => 3',5'-Cyclic AMP. ATP <=> 3',5'-Cyclic AMP + Diphosphate (R00089, EC 4.6.1.1). Catalysed by adenylate cyclase, class 1: HU724_027350.
* 3',5'-Cyclic AMP => AMP. 3',5'-Cyclic AMP + H2O <=> AMP (R00191, EC 3.1.4.53). Catalysed by 3',5'-cyclic-AMP phosphodiesterase: cpdA (HU724_003385).
* Guanine => GMP. GMP + Diphosphate <=> Guanine + 5-Phospho-alpha-D-ribose 1-diphosphate (R01229, EC 2.4.2.22, 2.4.2.8). Catalysed by hypoxanthine phosphoribosyltransferase: HU724_023560; xanthine phosphoribosyltransferase: HU724_000010.
* dGTP => dGMP. dGTP + H2O <=> dGMP + Diphosphate (R01855, EC 3.6.1.-). Catalysed by XTP/dITP diphosphohydrolase: rdgB (HU724_026565).
* dGMP <=> Deoxyguanosine. dGMP + H2O <=> Deoxyguanosine + Orthophosphate (R01968, EC 3.1.3.5). Catalysed by 5'-nucleotidase: HU724_020095; 5'/3'-nucleotidase: surE.
* dGMP <=> dGDP. ATP + dGMP <=> ADP + dGDP (R02090, EC 2.7.4.8). Catalysed by guanylate kinase: gmk.
* N6-Succino-2-amino-2'-deoxyadenylate => dZMP. N6-Succino-2-amino-2'-deoxyadenylate <=> dZMP + Fumarate (R12851, EC 4.3.2.2). Catalysed by adenylosuccinate lyase: purB.
* dZMP => dZDP. dZMP + ATP <=> dZDP + ADP (R12852, EC 2.7.4.8). Catalysed by guanylate kinase: gmk.
* dZDP => dZTP. dZDP + ATP <=> dZTP + ADP (R12853, EC 2.7.4.6). Catalysed by nucleoside-diphosphate kinase: ndk.
* dGTP => Deoxyguanosine. dGTP + H2O <=> Deoxyguanosine + Triphosphate (R01856, EC 3.1.5.1). Catalysed by dGTPase: HU724_019935.
* GTP => GMP. GTP + H2O <=> GMP + Diphosphate (R00426, EC 3.6.1.9). Catalysed by nucleoside triphosphate diphosphatase: mazG.
* GTP => Guanosine 3'-diphosphate 5'-triphosphate. ATP + GTP <=> AMP + Guanosine 3'-diphosphate 5'-triphosphate (R00429, EC 2.7.6.5). Catalysed by GTP pyrophosphokinase: relA (HU724_021110); GTP diphosphokinase / guanosine-3',5'-bis(diphosphate) 3'-diphosphatase: spoT (HU724_000200).
* Guanosine 3'-diphosphate 5'-triphosphate <=> Guanosine 3',5'-bis(diphosphate). Guanosine 3'-diphosphate 5'-triphosphate + H2O <=> Guanosine 3',5'-bis(diphosphate) + Orthophosphate (R03409, EC 3.6.1.11, 3.6.1.40). Catalysed by exopolyphosphatase / guanosine-5'-triphosphate,3'-diphosphate pyrophosphatase: ppx (HU724_027205).
* Guanosine 3',5'-bis(diphosphate) <=> GDP. Guanosine 3',5'-bis(diphosphate) + H2O <=> GDP + Diphosphate (R00336, EC 3.1.7.2). Catalysed by GTP diphosphokinase / guanosine-3',5'-bis(diphosphate) 3'-diphosphatase: spoT.
* GTP => 3',5'-Cyclic GMP. GTP <=> 3',5'-Cyclic GMP + Diphosphate (R00434, EC 4.6.1.1). Catalysed by adenylate cyclase, class 1: HU724_027350.
* IDP <=> ITP. ATP + IDP <=> ADP + ITP (R00722, EC 2.7.4.6). Catalysed by nucleoside-diphosphate kinase: ndk.
* ITP => IMP. ITP + H2O <=> IMP + Diphosphate (R00720, EC 3.6.1.66). Catalysed by XTP/dITP diphosphohydrolase: rdgB; nucleoside triphosphate diphosphatase: mazG.
* ADP-ribose => D-Ribose 5-phosphate. ADP-ribose + H2O <=> AMP + D-Ribose 5-phosphate (R01054, EC 3.6.1.13, 3.6.1.-). Catalysed by ADP-ribose diphosphatase: HU724_003375; ADP compounds hydrolase: nudE (HU724_002290).
* alpha-D-Ribose 1-phosphate <=> D-Ribose 5-phosphate (R01057, EC 5.4.2.2). Catalysed by phosphoglucomutase: pgm (HU724_015550); phosphomannomutase / phosphoglucomutase: HU724_000135.
* XTP => Xanthosine 5'-phosphate. XTP + H2O <=> Xanthosine 5'-phosphate + Diphosphate (R02720, EC 3.6.1.66). Catalysed by XTP/dITP diphosphohydrolase: rdgB.
* dIDP <=> dITP. ATP + dIDP <=> ADP + dITP (R03530, EC 2.7.4.6). Catalysed by nucleoside-diphosphate kinase: ndk.
* dITP => 2'-Deoxyinosine 5'-phosphate. dITP + H2O <=> 2'-Deoxyinosine 5'-phosphate + Diphosphate (R03531, EC 3.6.1.66). Catalysed by XTP/dITP diphosphohydrolase: rdgB.
* 3'-AMP => Adenosine. 3'-AMP + H2O <=> Adenosine + Orthophosphate (R01562, EC 3.1.3.6). Catalysed by 5'/3'-nucleotidase: surE.
* Guanosine 3'-phosphate => Guanosine. Guanosine 3'-phosphate + H2O <=> Guanosine + Orthophosphate (R02148, EC 3.1.3.6). Catalysed by 5'/3'-nucleotidase: surE.
* Sulfate => Adenylyl sulfate. ATP + Sulfate <=> Diphosphate + Adenylyl sulfate (R00529, EC 2.7.7.4). Catalysed by bifunctional enzyme CysN/CysC: cysN (HU724_005295); sulfate adenylyltransferase subunit 2: cysD (HU724_005290).
* Adenylyl sulfate => 3'-Phosphoadenylyl sulfate. ATP + Adenylyl sulfate <=> ADP + 3'-Phosphoadenylyl sulfate (R00509, EC 2.7.1.25). Catalysed by bifunctional enzyme CysN/CysC: cysN.

Name of this pathway: Purine metabolism - Pseudomonas iranensis
KEGG pathway pie00230
Class: Metabolism > Nucleotide metabolism

Modules complete in this genome:
* De novo purine biosynthesis, PRPP + glutamine => IMP (M00048)
* Adenine ribonucleotide biosynthesis, IMP => ADP,ATP (M00049)
* Guanine ribonucleotide biosynthesis, IMP => GDP,GTP (M00050)
* Deoxyribonucleotide biosynthesis, ADP/GDP/CDP/UDP => dATP/dGTP/dCTP/dUTP (M00053)
* PRPP biosynthesis, ribose-5P => PRPP (M00005)
* Guanine ribonucleotide degradation, GMP => Urate (M00959)
* Adenine ribonucleotide degradation, AMP => Urate (M00958)
